Organism: Kribbella jejuensis. Proteins placed by automatic annotation (unreviewed entries).

Sub-pathway: D-fructose 6-phosphate from N-acetylneuraminate
Step 3 of 5: N-acylglucosamine-6-phosphate 2-epimerase (EC 5.1.3.9). Genes: FB475_3252 (A0A542EV89)
  an N-acyl-D-glucosamine 6-phosphate = an N-acyl-D-mannosamine 6-phosphate [RHEA:23932]

Pathway: N-acetylneuraminate degradation (amino-sugar metabolism) in Kribbella jejuensis.
